Organism: Phyllobacterium trifolii. Proteins placed by automatic annotation (unreviewed entries).

Sub-pathway: alpha-ribazole from 5,6-dimethylbenzimidazole
Step 1 of 2: nicotinate-nucleotide--dimethylbenzimidazole phosphoribosyltransferase (EC 2.4.2.21). Genes: cobT (FHS21_002913, A0A839U6W3)
  5,6-dimethylbenzimidazole + nicotinate beta-D-ribonucleotide = alpha-ribazole 5'-phosphate + nicotinate + H(+) [RHEA:11196]

Pathway: alpha-ribazole biosynthesis (nucleoside biosynthesis) in Phyllobacterium trifolii.
